EMBL GEMs Mycobacterium franklinii CV002: Glyoxylate and dicarboxylate metabolism
Organism: Mycobacterium franklinii CV002
3 reactions and 5 genes.
The model file names no subsystems; reactions are grouped by the subsystem or pathway that their identifiers have in BiGG, VMH, KEGG or MetaCyc, so a group may be only a fragment of its pathway.

reaction | equation | compartment | EC | gene rule | PMID
Glycolate oxidase | Glycolate + O2 -> Glyoxylate + Hydrogen peroxide | cytosol | 1.1.3.15 | WP_078332698.1 or WP_078333167.1 | -
Glyoxylate oxidase | Glyoxylate + H2O + NAD+ -> 2 H+ + NADH + Oxalate | cytosol | - | WP_078333777.1 or WP_078335467.1 | -
Glyoxylate dehydrogenase | Glyoxylate + H2O + O2 -> H+ + Hydrogen peroxide + Oxalate | cytosol | 1.2.3.5 | WP_078336564.1 | -